Organism: Candidatus Thioglobus autotrophicus. Proteins placed by automatic annotation (unreviewed entries).

Sub-pathway: glycolate from 2-phosphoglycolate
Step 1 of 1: phosphoglycolate phosphatase (EC 3.1.3.18). Genes: SP60_04780 (A0A0M4PLV9)
  2-phosphoglycolate + H2O = glycolate + phosphate [RHEA:14369]

Pathway: glycolate biosynthesis (organic acid metabolism) in Candidatus Thioglobus autotrophicus.
